Target: Phf5a
Organism: Rattus norvegicus (translated from human by orthology)
Identifier: P83871
Protein name: PHD finger-like domain-containing protein 5A

Regulation collected from pathway and interaction resources:
1. Foxp3 regulates transcription of Phf5a [HTRIdb; PMID 20554955]
2. Binding partners, no direction known: Sf3a2 [IntAct, SPIKE; PMID 17332742]